7-cyano-7-deazaguanine biosynthesis in Candidatus Midichloria mitochondrii IricVA

Class: Purine metabolism. Proteins placed by automatic annotation (unreviewed entries).

Member: 6-carboxytetrahydropterin synthase (EC 4.1.2.50). Genes: midi_00392 (F7XVK3)
  7,8-dihydroneopterin 3'-triphosphate + H2O = 6-carboxy-5,6,7,8-tetrahydropterin + triphosphate + acetaldehyde + 2 H(+) [RHEA:27966]
Member: 7-cyano-7-deazaguanine synthase (EC 6.3.4.20). Genes: queC (midi_00194, F7XV14)
  7-carboxy-7-carbaguanine + NH4(+) + 2 ATP = 7-cyano-7-carbaguanine + 2 AMP + 2 diphosphate + 2 H(+) [RHEA:27982]
